Organism: Pedobacter jejuensis. Proteins placed by automatic annotation (unreviewed entries).

Member: lipid IVA 3-deoxy-D-manno-octulosonic acid transferase (EC 2.4.99.12). Genes: D7004_05810 (A0A3N0BYN0)
  lipid IVA (E. coli) + CMP-3-deoxy-beta-D-manno-octulosonate = alpha-Kdo-(2->6)-lipid IVA (E. coli) + CMP + H(+) [RHEA:28066]

Pathway: LPS core biosynthesis (bacterial outer membrane biogenesis) in Pedobacter jejuensis.
